L-methionine biosynthesis via de novo pathway in Lacrimispora celerecrescens

Class: Amino-acid biosynthesis. Proteins placed by automatic annotation (unreviewed entries).

Sub-pathway: L-homoserine from L-aspartate
Step 1 of 3: aspartate kinase (EC 2.7.2.4). Genes: IO98_18935 (A0A084JH69), IO98_02810 (A0A084JRN5)
  L-aspartate + ATP = 4-phospho-L-aspartate + ADP [RHEA:23776]
Step 3 of 3: homoserine dehydrogenase (EC 1.1.1.3). Genes: IO98_02805 (A0A084JRN4)
  L-homoserine + NADP(+) = L-aspartate 4-semialdehyde + NADPH + H(+) [RHEA:15761]

Sub-pathway: L-methionine from L-homocysteine (MetH route)
Step 1 of 1: methionine synthase (EC 2.1.1.13). Genes: IO98_09935 (A0A084JMT6)
  (6S)-5-methyl-5,6,7,8-tetrahydrofolate + L-homocysteine = (6S)-5,6,7,8-tetrahydrofolate + L-methionine [RHEA:11172]

Sub-pathway: O-acetyl-L-homoserine from L-homoserine
Step 1 of 1: homoserine O-acetyltransferase (EC 2.3.1.31). Genes: metAA (IO98_04615, A0A084JQ19)
  L-homoserine + acetyl-CoA = O-acetyl-L-homoserine + CoA [RHEA:13701]
